Organism: Pelagibacterium luteolum. Proteins placed by automatic annotation (unreviewed entries).

Member: thymidylate synthase (EC 2.1.1.45). Genes: thyA (SAMN04487974_10385, A0A1G7UKG5)
  dUMP + (6R)-5,10-methylene-5,6,7,8-tetrahydrofolate = 7,8-dihydrofolate + dTMP [RHEA:12104]

Pathway: dTTP biosynthesis (pyrimidine metabolism) in Pelagibacterium luteolum.
